Organism: Medicago truncatula. Proteins placed by automatic annotation (unreviewed entries).

Sub-pathway: S-adenosyl-L-methionine from L-methionine
Step 1 of 1: methionine adenosyltransferase (EC 2.5.1.6). Genes: MTR_4g123810 (G7JQ29), MTR_7g110310 (G7KUJ1), MTR_7g102120 (G7L3W1), I3SER4, MTR_2g046710 (A0A072V8Q4), MTR_1g063060 (A0A072VKL5)
  L-methionine + ATP + H2O = S-adenosyl-L-methionine + phosphate + diphosphate [RHEA:21080]

Not placed at a step:
Other members. Genes: A0ACM8R3S9

Pathway: S-adenosyl-L-methionine biosynthesis (amino-acid biosynthesis) in Medicago truncatula.
